S-adenosyl-L-methionine biosynthesis in Mycolicibacterium alvei

Class: Amino-acid biosynthesis. Proteins placed by automatic annotation (unreviewed entries).

Sub-pathway: S-adenosyl-L-methionine from L-methionine
Step 1 of 1: methionine adenosyltransferase (EC 2.5.1.6). Genes: metK (MALV_10710, A0A6N4ULD8)
  L-methionine + ATP + H2O = S-adenosyl-L-methionine + phosphate + diphosphate [RHEA:21080]
